DNA replication - Allochromatium tepidum
KEGG pathway atep03030
Organism: Allochromatium tepidum (Prokaryotes > Bacteria > other Gammaproteobacteria > Allochromatium)
Genes are placed on KEGG's reference pathway by orthology. The organism may not use every step.
Class: Genetic Information Processing > Replication and repair

[Genes]
  Atep_03370: DNA polymerase III subunit epsilon [K02342; EC 2.7.7.7]
  dnaQ (Atep_06740): DNA polymerase III subunit epsilon [K02342; EC 2.7.7.7]
  Atep_11600: hypothetical protein [K02337; EC 2.7.7.7]
  Atep_00420: hypothetical protein [K02343; EC 2.7.7.7]
  Atep_21620: DNA polymerase III subunit delta' [K02341; EC 2.7.7.7]
  holA (Atep_23070): DNA polymerase III subunit delta [K02340; EC 2.7.7.7]
  Atep_18310: DNA polymerase III subunit chi [K02339; EC 2.7.7.7]
  Atep_00020: DNA polymerase III subunit beta [K02338; EC 2.7.7.7]
  Atep_14270: hypothetical protein [K02314; EC 5.6.2.3]
  dnaG (Atep_17260): DNA primase [K02316; EC 2.7.7.101]
  Atep_27510: single-stranded DNA-binding protein [K03111]
  rnhA (Atep_06730): ribonuclease H [K03469; EC 3.1.26.4]
  rnhB (Atep_22840): ribonuclease HII [K03470; EC 3.1.26.4]
  polA (Atep_17060): DNA polymerase I [K02335; EC 2.7.7.7]
  ligA (Atep_22330): DNA ligase [K01972; EC 6.5.1.2]
